Pathway: Glycolysis / Gluconeogenesis - Acinetobacter seifertii
KEGG pathway asei00010
Organism: Acinetobacter seifertii (Prokaryotes > Bacteria > other Gammaproteobacteria > Acinetobacter)
The steps and any description are KEGG's general ones. This genome's genes are matched to them by orthology.
Class: Metabolism > Carbohydrate metabolism

Gluconeogenesis, oxaloacetate => fructose-6P (module M00003, complete in this genome):
1. Oxaloacetate => Phosphoenolpyruvate. GTP + Oxaloacetate <=> GDP + Phosphoenolpyruvate + CO2 (R00431, EC 4.1.1.32). Catalysed by phosphoenolpyruvate carboxykinase (GTP): I8T81_04230. Alternatively: ITP + Oxaloacetate <=> IDP + Phosphoenolpyruvate + CO2 (R00726, EC 4.1.1.32). Catalysed by phosphoenolpyruvate carboxykinase (GTP): I8T81_04230.
2. Phosphoenolpyruvate <=> 2-Phospho-D-glycerate. 2-Phospho-D-glycerate <=> Phosphoenolpyruvate + H2O (R00658, EC 4.2.1.11). Catalysed by enolase 1/2/3: eno (I8T81_08265).
3. 2-Phospho-D-glycerate <=> 3-Phospho-D-glycerate (R01518, EC 5.4.2.12). Catalysed by 2,3-bisphosphoglycerate-independent phosphoglycerate mutase: I8T81_17570.
4. 3-Phospho-D-glycerate <=> 3-Phospho-D-glyceroyl phosphate. ATP + 3-Phospho-D-glycerate <=> ADP + 3-Phospho-D-glyceroyl phosphate (R01512, EC 2.7.2.3). Catalysed by phosphoglycerate kinase: I8T81_10820.
5. 3-Phospho-D-glyceroyl phosphate <=> D-Glyceraldehyde 3-phosphate. D-Glyceraldehyde 3-phosphate + Orthophosphate + NAD+ <=> 3-Phospho-D-glyceroyl phosphate + NADH + H+ (R01061, EC 1.2.1.12). Catalysed by glyceraldehyde 3-phosphate dehydrogenase (phosphorylating): I8T81_05065, I8T81_13215.
6. D-Glyceraldehyde 3-phosphate <=> Glycerone phosphate (R01015, EC 5.3.1.1). Catalysed by triosephosphate isomerase (TIM): I8T81_17105.
7. Glycerone phosphate + D-Glyceraldehyde 3-phosphate <=> D-Fructose 1,6-bisphosphate. D-Fructose 1,6-bisphosphate <=> Glycerone phosphate + D-Glyceraldehyde 3-phosphate (R01068, EC 4.1.2.13). Catalysed by fructose-bisphosphate aldolase, class II: I8T81_10810.
8. D-Fructose 1,6-bisphosphate => D-Fructose 6-phosphate. D-Fructose 1,6-bisphosphate + H2O <=> D-Fructose 6-phosphate + Orthophosphate (R00762, EC 3.1.3.11). Catalysed by fructose-1,6-bisphosphatase I: I8T81_04735.

Pyruvate oxidation, pyruvate => acetyl-CoA (module M00307, complete in this genome):
1. Pyruvate + Thiamin diphosphate => 2-(alpha-Hydroxyethyl)thiamine diphosphate. Pyruvate + Thiamin diphosphate <=> 2-(alpha-Hydroxyethyl)thiamine diphosphate + CO2 (R00014, EC 1.2.4.1). Catalysed by pyruvate dehydrogenase E1 component: aceE (I8T81_00880).
2. 2-(alpha-Hydroxyethyl)thiamine diphosphate + Enzyme N6-(lipoyl)lysine <=> [Dihydrolipoyllysine-residue acetyltransferase] S-acetyldihydrolipoyllysine + Thiamin diphosphate (R03270, EC 1.2.4.1). Catalysed by pyruvate dehydrogenase E1 component: aceE.
3. [Dihydrolipoyllysine-residue acetyltransferase] S-acetyldihydrolipoyllysine <=> Acetyl-CoA + Enzyme N6-(dihydrolipoyl)lysine. Acetyl-CoA + Enzyme N6-(dihydrolipoyl)lysine <=> CoA + [Dihydrolipoyllysine-residue acetyltransferase] S-acetyldihydrolipoyllysine (R02569, EC 2.3.1.12). Catalysed by pyruvate dehydrogenase E2 component (dihydrolipoyllysine-residue acetyltransferase): I8T81_00885, I8T81_10155.
Alternative to steps 1-3: Pyruvate => Acetyl-CoA. Pyruvate + CoA + NAD+ <=> Acetyl-CoA + CO2 + NADH + H+ (R00209, EC 1.2.1.104). Catalysed by pyruvate dehydrogenase E1 component: aceE; dihydrolipoyl dehydrogenase: I8T81_02800, lpdA (I8T81_04050), lpdA (I8T81_10150); pyruvate dehydrogenase E2 component (dihydrolipoyllysine-residue acetyltransferase): I8T81_00885, I8T81_10155.
4. Enzyme N6-(dihydrolipoyl)lysine <=> Enzyme N6-(lipoyl)lysine. Enzyme N6-(dihydrolipoyl)lysine + NAD+ <=> Enzyme N6-(lipoyl)lysine + NADH + H+ (R07618, EC 1.8.1.4). Catalysed by dihydrolipoyl dehydrogenase: I8T81_02800, lpdA.

Further reactions:
alpha-D-Glucose 6-phosphate <=> D-Fructose 6-phosphate (R13199, EC 5.3.1.9). Catalysed by glucose-6-phosphate isomerase: pgi (I8T81_18405).
alpha-D-Glucose <=> beta-D-Glucose (R01602, EC 5.1.3.3). Catalysed by aldose 1-epimerase: I8T81_14175.
alpha-D-Glucose 6-phosphate <=> beta-D-Glucose 6-phosphate (R02739, EC 5.3.1.9). Catalysed by glucose-6-phosphate isomerase: pgi.
alpha-D-Glucose 6-phosphate <=> beta-D-Fructose 6-phosphate (R02740, EC 5.3.1.9). Catalysed by glucose-6-phosphate isomerase: pgi.
D-Glyceraldehyde 3-phosphate => 3-Phospho-D-glycerate. D-Glyceraldehyde 3-phosphate + NADP+ + H2O <=> 3-Phospho-D-glycerate + NADPH + H+ (R01058, EC 1.2.1.9). Catalysed by glyceraldehyde-3-phosphate dehydrogenase (NADP+): I8T81_16280.
Pyruvate <=> Phosphoenolpyruvate. ATP + Pyruvate + H2O <=> AMP + Phosphoenolpyruvate + Orthophosphate (R00199, EC 2.7.9.2). Catalysed by pyruvate, water dikinase: ppsA (I8T81_06915).
Acetate => Acetyl-CoA. ATP + Acetate + CoA <=> AMP + Diphosphate + Acetyl-CoA (R00235, EC 6.2.1.1). Catalysed by acetyl-CoA synthetase: acs (I8T81_00970), I8T81_07000, I8T81_18175.
Acetaldehyde <=> Acetate. Acetaldehyde + NADP+ + H2O <=> Acetate + NADPH + H+ (R00711, EC 1.2.1.-). Catalysed by aldehyde dehydrogenase: I8T81_07225.
Ethanol <=> Acetaldehyde. Ethanol + NADP+ <=> Acetaldehyde + NADPH + H+ (R00746, EC 1.1.1.2). Catalysed by alcohol/geraniol dehydrogenase (NADP+): I8T81_00230.
Ethanol <=> Acetaldehyde. Ethanol + NAD+ <=> Acetaldehyde + NADH + H+ (R00754, EC 1.1.1.1). Catalysed by alcohol dehydrogenase: I8T81_03960, I8T81_07540, I8T81_08585, I8T81_09270; S-(hydroxymethyl)glutathione dehydrogenase / alcohol dehydrogenase: I8T81_09725; alcohol dehydrogenase: I8T81_07240.
D-Glucose 1-phosphate <=> alpha-D-Glucose 6-phosphate (R00959, EC 5.4.2.2). Catalysed by phosphomannomutase / phosphoglucomutase: I8T81_14600.

Modules complete in this genome:
Gluconeogenesis, oxaloacetate => fructose-6P (M00003)
Pyruvate oxidation, pyruvate => acetyl-CoA (M00307)
